Organism: Homo sapiens
Evidence: text mining, prediction, high-throughput screens or automatic expansion of pathway diagrams; not curated as such by hand

Text-mined or predicted regulation:
Transcription factors without a cited paper, each regulates transcription of [this gene product]: CEBPA [HOCOMOCO, PAZAR, DoRothEA confidence C]; EGR1, ETS1, MITF [PAZAR, DoRothEA confidence D]; GABPA [ENCODE-proximal]

Intercellular roles and location: intracellular

Target: ZNF549
Identifier: Q6P9A3
Protein name: Zinc finger protein 549